Organism: Citrus clementina
Source: MapMan bin assignment (PLAZA 5.0)

Plant sterol pathway (13):
- LOC18031209 (probable 3-beta-hydroxysteroid-Delta(8),Delta(7)-isomerase)
- LOC18032820 (obtusifoliol 14-alpha demethylase)
- LOC18033723 (probable 3-beta-hydroxysteroid-Delta(8),Delta(7)-isomerase)
- LOC18035569 (probable 3-beta-hydroxysteroid-Delta(8),Delta(7)-isomerase)
- LOC18038254 (delta(14)-sterol reductase)
- LOC18038634 (delta(7)-sterol-C5(6)-desaturase)
- LOC18041314 (probable 3-beta-hydroxysteroid-Delta(8),Delta(7)-isomerase)
- LOC18041707 (24-methylenesterol C-methyltransferase 2)
- LOC18043805 (cycloartenol-C-24-methyltransferase)
- LOC18044079 (delta(24)-sterol reductase)
- LOC18044982 (7-dehydrocholesterol reductase)
- LOC18048020 (cycloeucalenol cycloisomerase)
- LOC18050706 (cytochrome P450 710A1)

C4-demethylation complex (9):
LOC18034677 LOC18046036 Ciclev10023854m.g LOC18055446 LOC18048334 LOC18042197 LOC18045816 Ciclev10024514m.g Ciclev10023632m.g

Glycosylation (3):
- LOC18040701 (sterol 3-beta-glucosyltransferase UGT80B1)
- Ciclev10020154m.g
- LOC18039007 (sterol 3-beta-glucosyltransferase UGT80A2)

Esterification (4):
- Ciclev10008717m.g
- LOC18043741 (acyl-CoA--sterol O-acyltransferase 1)
- LOC18050288 (phospholipid--sterol O-acyltransferase)
- LOC18054954 (probable long-chain-alcohol O-fatty-acyltransferase 1)

Homeostasis (1):
- LOC18040148 (uncharacterized LOC18040148)

MapMan bin: Lipid metabolism > phytosterol biosynthesis
Identifier: 5.5
Parent bin: Lipid metabolism
Child terms with annotated genes: Lipid metabolism > phytosterol biosynthesis > plant sterol pathway (13); Lipid metabolism > phytosterol biosynthesis > phytosterol C4-demethylation complex (9); Lipid metabolism > phytosterol biosynthesis > phytosterol glycosylation (3); Lipid metabolism > phytosterol biosynthesis > phytosterol esterification (4); Lipid metabolism > phytosterol biosynthesis > phytosterol homeostasis (1)
